Target: Smc3
Organism: Rattus norvegicus (translated from human by orthology)
Evidence: text mining, prediction, high-throughput screens or automatic expansion of pathway diagrams; not curated as such by hand
Identifier: F1LQB2

Text-mined or predicted regulation:
1. A0A8I5ZYY0 acts on Smc3 [REACH; PMID 22743550]
2. A6J3X1 acts on Smc3 [REACH; PMID 22743550]
3. A6KLN9 acts on Smc3 [REACH; PMID 22743550]
4. A6KNB5 acts on Smc3 [REACH; PMID 22743550]
5. H2ac18 (Histone H2A type 2-A) acts on Smc3 [REACH; PMID 22743550]
6. H2ac25 (Histone H2A type 3) acts on Smc3 [REACH; PMID 22743550]
7. H2aj (Histone H2A.J) acts on Smc3 [REACH; PMID 22743550]
8. Hist1h2anl2 acts on Smc3 [REACH; PMID 22743550]
9. Mdc1 acts on Smc3 [REACH; PMID 22743550]
10. Prkdc acts on Smc3 [NetworKIN; PMID 17570479]
11. Tp53bp1 acts on Smc3 [REACH; PMID 22743550]
12. A0A0G2JSI8 induces transcription of Smc3 [ExTRI; PMID 16637073, 22695118, 23417242]
13. A0A8I5ZMQ8 induces transcription of Smc3 [ARACNe-GTEx, ExTRI, PAZAR, DoRothEA confidence D; PMID 24167291]
14. E2f4 regulates transcription of Smc3 [HTRIdb, PAZAR, DoRothEA confidence D; PMID 17531812]
15. Irf2 induces transcription of Smc3 [ExTRI; PMID 10082588]
16. Sfpq induces transcription of Smc3 [ExTRI; PMID 22669741]
17. Tbx15 induces transcription of Smc3 [ExTRI; PMID 22669741]
18. Transcription factors without a cited paper, each regulates transcription of Smc3: A0A8I5ZPH2, A6KIC0, Tgif2 [ReMap, DoRothEA confidence D]; Egr1, Ets1, Foxa1, Hnf4a, Mitf, Tfap2c [PAZAR, DoRothEA confidence D]; Ep300 [ENCODE-proximal]